Ubiquinone and other terpenoid-quinone biosynthesis - Sphingobium amiense
KEGG pathway sami00130
Organism: Sphingobium amiense (Prokaryotes > Bacteria > Alphaproteobacteria > Sphingobium)
Projected from a reference pathway through KEGG orthologs, so not all of it need apply to this organism.
Class: Metabolism > Metabolism of cofactors and vitamins

## Ubiquinone biosynthesis, prokaryotes, chorismate (+ polyprenyl-PP) => ubiquinol (module M00117, partly present)
(1) Chorismate <=> 4-Hydroxybenzoate. Reaction R01302. No gene is listed for this step.
(2) 4-Hydroxybenzoate + all-trans-Polyprenyl diphosphate => 4-Hydroxy-3-polyprenylbenzoate. all-trans-Polyprenyl diphosphate + 4-Hydroxybenzoate <=> 4-Hydroxy-3-polyprenylbenzoate + Diphosphate (R05000, EC 2.5.1.39). Catalysed by 4-hydroxybenzoate polyprenyltransferase: SAMIE_1031880.
(3) 4-Hydroxy-3-polyprenylbenzoate => 2-Polyprenylphenol. Reaction R04985. No gene is listed for this step.
(4) 2-Polyprenylphenol => 2-Polyprenyl-6-hydroxyphenol. Reaction R08768. No gene is listed for this step.
(5) 2-Polyprenyl-6-hydroxyphenol => 2-Polyprenyl-6-methoxyphenol. 2-Polyprenyl-6-hydroxyphenol + S-Adenosyl-L-methionine <=> 2-Polyprenyl-6-methoxyphenol + S-Adenosyl-L-homocysteine (R08769, EC 2.1.1.222). Catalysed by 2-polyprenyl-6-hydroxyphenyl methylase / 3-demethylubiquinone-9 3-methyltransferase: SAMIE_1022030.
(6) 2-Polyprenyl-6-methoxyphenol => 2-Methoxy-6-all-trans-polyprenyl-1,4-benzoquinol. 2-Polyprenyl-6-methoxyphenol + Oxygen <=> 2-Methoxy-6-all-trans-polyprenyl-1,4-benzoquinol + H2O (R12658, EC 1.14.13.-). Catalysed by 2-octaprenyl-6-methoxyphenol hydroxylase: SAMIE_1031840.
(7) 2-Methoxy-6-all-trans-polyprenyl-1,4-benzoquinol => 5-Methoxy-2-methyl-3-(all-trans-polyprenyl)benzene-1,4-diol. S-Adenosyl-L-methionine + 2-Methoxy-6-all-trans-polyprenyl-1,4-benzoquinol <=> S-Adenosyl-L-homocysteine + 5-Methoxy-2-methyl-3-(all-trans-polyprenyl)benzene-1,4-diol (R09737, EC 2.1.1.201). Catalysed by demethylmenaquinone methyltransferase / 2-methoxy-6-polyprenyl-1,4-benzoquinol methylase: SAMIE_1036130.
(8) 5-Methoxy-2-methyl-3-(all-trans-polyprenyl)benzene-1,4-diol => 3-Demethylubiquinol. 5-Methoxy-2-methyl-3-(all-trans-polyprenyl)benzene-1,4-diol + Reduced acceptor + Oxygen <=> 3-Demethylubiquinol + Acceptor + H2O (R12067, EC 1.14.99.60). Catalysed by 3-demethoxyubiquinol 3-hydroxylase: SAMIE_1025810.
(9) 3-Demethylubiquinol => Ubiquinol. S-Adenosyl-L-methionine + 3-Demethylubiquinol <=> S-Adenosyl-L-homocysteine + Ubiquinol (R12657, EC 2.1.1.64). Catalysed by 2-polyprenyl-6-hydroxyphenyl methylase / 3-demethylubiquinone-9 3-methyltransferase: SAMIE_1022030.

## Further reactions
  Demethylmenaquinol => Menaquinol. Demethylmenaquinol + S-Adenosyl-L-methionine <=> Menaquinol + S-Adenosyl-L-homocysteine (R09736, EC 2.1.1.163). Catalysed by demethylmenaquinone methyltransferase / 2-methoxy-6-polyprenyl-1,4-benzoquinol methylase: SAMIE_1036130.
  Phylloquinone => Phylloquinol. Phylloquinone + NADH + H+ <=> Phylloquinol + NAD+ (R03816, EC 1.6.5.2). Catalysed by NAD(P)H dehydrogenase (quinone): SAMIE_1005010; NAD(P)H dehydrogenase (quinone): SAMIE_1005000, SAMIE_1010240, SAMIE_4000440.
  Links 2-Polyprenyl-3-methyl-6-methoxy-1,4-benzoquinone and 2-Polyprenyl-3-methyl-5-hydroxy-6-methoxy-1,4-benzoquinone. 2-Polyprenyl-3-methyl-6-methoxy-1,4-benzoquinone + Reduced acceptor + Oxygen <=> 2-Polyprenyl-3-methyl-5-hydroxy-6-methoxy-1,4-benzoquinone + Acceptor + H2O (R08775, EC 1.14.13.-). Catalysed by 3-demethoxyubiquinol 3-hydroxylase: SAMIE_1025810.
  Menaquinone => Menaquinol. Menaquinone + H+ + NADH <=> Menaquinol + NAD+ (R02964, EC 1.6.5.2). Catalysed by NAD(P)H dehydrogenase (quinone): SAMIE_1005010; NAD(P)H dehydrogenase (quinone): SAMIE_1005000, SAMIE_1010240, SAMIE_4000440.
  3-(4-Hydroxyphenyl)pyruvate => Homogentisate. 3-(4-Hydroxyphenyl)pyruvate + Oxygen <=> Homogentisate + CO2 (R02521, EC 1.13.11.27). Catalysed by 4-hydroxyphenylpyruvate dioxygenase: SAMIE_1029920.
  2-Polyprenyl-6-methoxyphenol + Oxygen <=> 2-Polyprenyl-6-methoxy-1,4-benzoquinone + H2O (R08773, EC 1.14.13.-). Catalysed by 2-octaprenyl-6-methoxyphenol hydroxylase: SAMIE_1031840.
  2-Polyprenyl-6-methoxy-1,4-benzoquinone + S-Adenosyl-L-methionine <=> 2-Polyprenyl-3-methyl-6-methoxy-1,4-benzoquinone + S-Adenosyl-L-homocysteine (R08774). Catalysed by demethylmenaquinone methyltransferase / 2-methoxy-6-polyprenyl-1,4-benzoquinol methylase: SAMIE_1036130.
